KDO(2)-lipid A biosynthesis in Phyllobacterium myrsinacearum

Class: Glycolipid biosynthesis. Proteins placed by automatic annotation (unreviewed entries).

Other members. Genes: acpP (C5750_19425, A0A2S9JDP8), C5750_02845 (A0A2S9JXM1), acpP (FHW16_000206, A0A839EFZ7), FHW16_002258 (A0A839EM59)
